Organism: Paraliobacillus ryukyuensis. Proteins placed by automatic annotation (unreviewed entries).

Sub-pathway: N(2)-acetyl-L-ornithine from L-glutamate
Step 1 of 4: amino-acid N-acetyltransferase (EC 2.3.1.1); glutamate N-acetyltransferase (EC 2.3.1.35). Genes: argJ (DES48_102149, A0A366EDJ2)
  L-glutamate + acetyl-CoA = N-acetyl-L-glutamate + CoA + H(+) [RHEA:24292]
  N(2)-acetyl-L-ornithine + L-glutamate = N-acetyl-L-glutamate + L-ornithine [RHEA:15349]
Step 2 of 4: acetylglutamate kinase (EC 2.7.2.8). Genes: argB (DES48_102150, A0A366EG32)
  N-acetyl-L-glutamate + ATP = N-acetyl-L-glutamyl 5-phosphate + ADP [RHEA:14629]
Step 3 of 4: N-acetyl-gamma-glutamyl-phosphate reductase (EC 1.2.1.38). Genes: argC (DES48_102148, A0A366EDC5)
  N-acetyl-L-glutamate 5-semialdehyde + phosphate + NADP(+) = N-acetyl-L-glutamyl 5-phosphate + NADPH + H(+) [RHEA:21588]
Step 4 of 4: acetylornithine transaminase (EC 2.6.1.11). Genes: argD (DES48_102151, A0A366EF82)
  N(2)-acetyl-L-ornithine + 2-oxoglutarate = N-acetyl-L-glutamate 5-semialdehyde + L-glutamate [RHEA:18049]

Sub-pathway: carbamoyl phosphate from bicarbonate
Step 1 of 1: carbamoyl-phosphate synthase (glutamine-hydrolyzing) (EC 6.3.5.5). Genes: carA (DES48_10376, A0A366EBF1), carA (DES48_101606, A0A366EHH7)
  hydrogencarbonate + L-glutamine + 2 ATP + H2O = carbamoyl phosphate + L-glutamate + 2 ADP + phosphate + 2 H(+) [RHEA:18633]
  L-glutamine + H2O = L-glutamate + NH4(+) [RHEA:15889]
Step 1 of 1: carbamoyl-phosphate synthase (glutamine-hydrolyzing) (EC 6.3.5.5); carbamoyl-phosphate synthase (ammonia) (EC 6.3.4.16). Genes: carB (DES48_10375, A0A366EDC4), carB (DES48_101605, A0A366EHD3)
  hydrogencarbonate + L-glutamine + 2 ATP + H2O = carbamoyl phosphate + L-glutamate + 2 ADP + phosphate + 2 H(+) [RHEA:18633]
  hydrogencarbonate + NH4(+) + 2 ATP = carbamoyl phosphate + 2 ADP + phosphate + 2 H(+) [RHEA:18029]

Sub-pathway: L-arginine from L-ornithine and carbamoyl phosphate
Step 2 of 3: argininosuccinate synthase (EC 6.3.4.5). Genes: argG (DES48_10378, A0A366EBP7)
  L-citrulline + L-aspartate + ATP = 2-(N(omega)-L-arginino)succinate + AMP + diphosphate + H(+) [RHEA:10932]
Step 3 of 3: argininosuccinate lyase (EC 4.3.2.1). Genes: argH (DES48_10377, A0A366EBK5)
  2-(N(omega)-L-arginino)succinate = fumarate + L-arginine [RHEA:24020]

Not placed at a step:
Other members. Genes: argR (DES48_101179, A0A366EGB3)

Pathway: L-arginine biosynthesis (amino-acid biosynthesis) in Paraliobacillus ryukyuensis.
